AMP biosynthesis via de novo pathway in Acetobacter okinawensis

Class: Purine metabolism. Proteins placed by automatic annotation (unreviewed entries).

Sub-pathway: AMP from IMP
Step 1 of 2: adenylosuccinate synthase (EC 6.3.4.4). Genes: purA (HK26_04315, A0A252BY32)
  IMP + L-aspartate + GTP = N(6)-(1,2-dicarboxyethyl)-AMP + GDP + phosphate + 2 H(+) [RHEA:15753]
Step 2 of 2: adenylosuccinate lyase (EC 4.3.2.2). Genes: HK26_11315 (A0A252BXA4)
  N(6)-(1,2-dicarboxyethyl)-AMP = fumarate + AMP [RHEA:16853]
  (2S)-2-[5-amino-1-(5-phospho-beta-D-ribosyl)imidazole-4-carboxamido]succinate = 5-amino-1-(5-phospho-beta-D-ribosyl)imidazole-4-carboxamide + fumarate [RHEA:23920]
